Pathway: Mycolic acid biosynthesis - Flavivirga abyssicola
KEGG pathway fay00074
Organism: Flavivirga abyssicola (Prokaryotes > Bacteria > Bacteroidota > Flavivirga)
Projected from a reference pathway through KEGG orthologs, so not all of it need apply to this organism.
Class: Metabolism > Lipid metabolism

Reactions:
  Malonyl-CoA + Acyl-carrier protein => Malonyl-[acyl-carrier protein]. Malonyl-CoA + Acyl-carrier protein <=> CoA + Malonyl-[acyl-carrier protein] (R01626, EC 2.3.1.39). Catalysed by [acyl-carrier-protein] S-malonyltransferase: fabD (Q4Q34_04410).

Other genes on the map:
  Q4Q34_08000: phosphopantetheine-binding protein [K02078]
  Q4Q34_08070: acyl carrier protein [K02078]
  Q4Q34_08215: acyl carrier protein [K02078]
  Q4Q34_17400: acyl carrier protein [K02078]
  Q4Q34_17490: acyl carrier protein [K02078]
  Q4Q34_06515: acyl-ACP desaturase [K03921; EC 1.14.19.2, 1.14.19.11, 1.14.19.26]
